Organism: Thermosulfurimonas marina. Proteins placed by automatic annotation (unreviewed entries).

Member: D-alanine--D-alanine ligase (EC 6.3.2.4). Genes: ddl (FVE67_06925, A0A6H1WTR9)
  2 D-alanine + ATP = D-alanyl-D-alanine + ADP + phosphate + H(+) [RHEA:11224]
Member: UDP-N-acetylmuramate dehydrogenase (EC 1.3.1.98). Genes: murB (FVE67_02615, A0A6H1WRI9)
  UDP-N-acetyl-alpha-D-muramate + NADP(+) = UDP-N-acetyl-3-O-(1-carboxyvinyl)-alpha-D-glucosamine + NADPH + H(+) [RHEA:12248]
Member: glutamate racemase (EC 5.1.1.3). Genes: murI (FVE67_02315, A0A6H1WR96)
  L-glutamate = D-glutamate [RHEA:12813]
Member: UDP-N-acetylmuramoyl-L-alanine--D-glutamate ligase (EC 6.3.2.9). Genes: murD (FVE67_02630, A0A6H1WRH2)
  UDP-N-acetyl-alpha-D-muramoyl-L-alanine + D-glutamate + ATP = UDP-N-acetyl-alpha-D-muramoyl-L-alanyl-D-glutamate + ADP + phosphate + H(+) [RHEA:16429]
Member: UDP-N-acetylglucosamine 1-carboxyvinyltransferase (EC 2.5.1.7). Genes: murA (FVE67_06390, A0A6H1WTC3)
  phosphoenolpyruvate + UDP-N-acetyl-alpha-D-glucosamine = UDP-N-acetyl-3-O-(1-carboxyvinyl)-alpha-D-glucosamine + phosphate [RHEA:18681]
Member: UDP-N-acetylmuramate--L-alanine ligase (EC 6.3.2.8). Genes: murC (FVE67_02620, A0A6H1WRB1)
  UDP-N-acetyl-alpha-D-muramate + L-alanine + ATP = UDP-N-acetyl-alpha-D-muramoyl-L-alanine + ADP + phosphate + H(+) [RHEA:23372]
Member: UDP-N-acetylmuramoyl-L-alanyl-D-glutamate--2,6-diaminopimelate ligase (EC 6.3.2.13). Genes: murE (FVE67_02645, A0A6H1WRE1)
  UDP-N-acetyl-alpha-D-muramoyl-L-alanyl-D-glutamate + meso-2,6-diaminopimelate + ATP = UDP-N-acetyl-alpha-D-muramoyl-L-alanyl-gamma-D-glutamyl-meso-2,6-diaminopimelate + ADP + phosphate + H(+) [RHEA:23676]
Member: UDP-N-acetylmuramoyl-tripeptide--D-alanyl-D-alanine ligase (EC 6.3.2.10). Genes: murF (FVE67_02640, A0A6H1WRF5)
  D-alanyl-D-alanine + UDP-N-acetyl-alpha-D-muramoyl-L-alanyl-gamma-D-glutamyl-meso-2,6-diaminopimelate + ATP = UDP-N-acetyl-alpha-D-muramoyl-L-alanyl-gamma-D-glutamyl-meso-2,6-diaminopimeloyl-D-alanyl-D-alanine + ADP + phosphate + H(+) [RHEA:28374]
Member: phospho-N-acetylmuramoyl-pentapeptide-transferase (EC 2.7.8.13). Genes: mraY (FVE67_02635, A0A6H1WRH5)
  UDP-N-acetyl-alpha-D-muramoyl-L-alanyl-gamma-D-glutamyl-meso-2,6-diaminopimeloyl-D-alanyl-D-alanine + di-trans,octa-cis-undecaprenyl phosphate = di-trans,octa-cis-undecaprenyl diphospho-N-acetyl-alpha-D-muramoyl-L-alanyl-D-glutamyl-meso-2,6-diaminopimeloyl-D-alanyl-D-alanine + UMP [RHEA:28386]
Member: undecaprenyldiphospho-muramoylpentapeptide beta-N-acetylglucosaminyltransferase (EC 2.4.1.227). Genes: murG (FVE67_02625, A0A6H1WRG4)
  di-trans,octa-cis-undecaprenyl diphospho-N-acetyl-alpha-D-muramoyl-L-alanyl-D-glutamyl-meso-2,6-diaminopimeloyl-D-alanyl-D-alanine + UDP-N-acetyl-alpha-D-glucosamine = di-trans,octa-cis-undecaprenyl diphospho-[N-acetyl-alpha-D-glucosaminyl-(1->4)]-N-acetyl-alpha-D-muramoyl-L-alanyl-D-glutamyl-meso-2,6-diaminopimeloyl-D-alanyl-D-alanine + UDP + H(+) [RHEA:31227]
Other members. Genes: FVE67_04900 (A0A6H1WSM3), FVE67_05750 (A0A6H1WT41), murJ (FVE67_07825, A0A6H1WUC3)

Pathway: peptidoglycan biosynthesis (cell wall biogenesis) in Thermosulfurimonas marina.
